EMBL GEMs Loktanella pyoseonensis DSM 21424: Pyruvate metabolism
Organism: Loktanella pyoseonensis DSM 21424
7 reactions and 5 genes.
The model file names no subsystems; reactions are grouped by the subsystem or pathway that their identifiers have in BiGG, VMH, KEGG or MetaCyc, so a group may be only a fragment of its pathway.

- Acetate + ATP + CoA => Acetyl-CoA + AMP + Diphosphate in the cytosol. Acetyl-CoA synthetase (EC 6.2.1.1), encoded by WP_090109200.1.
- Acetol + H+ + NADPH => (S)-Propane-1,2-diol + NADP+ in the cytosol. Aldose reductase (acetol), encoded by WP_090115111.1.
- L-Lactate <=> D-Lactate in the cytosol. Lactate racemase (EC 5.1.2.1), no gene assigned.
- Reduced glutathione + D-Lactaldehyde + NAD+ <=> H+ + (R)-S-Lactoylglutathione + NADH in the cytosol. D-Lactaldehyde NAD+ oxidoreductase (glutathione-formylating), encoded by WP_090111691.1.
- H+ + Oxaloacetate => CO2 + Pyruvate in the cytosol. Oxaloacetate decarboxylase (EC 4.1.1.3), encoded by WP_090109968.1.
- Acetaldehyde + H+ + NADH => Ethanol + NAD+ in the cytosol. Alcohol dehydrogenase  reverse rxn  acetaldehyde   ethanol (EC 1.1.1.71), encoded by WP_090113207.1.
- Ethanol + NAD+ <=> Acetaldehyde + H+ + NADH in the cytosol. Alcohol dehydrogenase (ethanol) (EC 1.1.1.71), encoded by WP_090111691.1 or WP_090113207.1.